Organism: Actinomadura syzygii. Proteins placed by automatic annotation (unreviewed entries).

Member: phosphogluconate dehydratase (EC 4.2.1.12). Genes: edd (FXF65_24810, A0A5D0U317)
  6-phospho-D-gluconate = 2-dehydro-3-deoxy-6-phospho-D-gluconate + H2O [RHEA:17277]

Pathway: Entner-Doudoroff pathway (carbohydrate metabolism) in Actinomadura syzygii.
